Pathway: Limonene and pinene degradation - Mycolicibacterium parafortuitum
KEGG pathway mpat00903
Organism: Mycolicibacterium parafortuitum (Prokaryotes > Bacteria > Actinomycetota > Mycolicibacterium)
Derived from the reference map by orthology, which does not show that the pathway is active here.
Only part of this genome's gene assignments is listed here.
Class: Metabolism > Metabolism of terpenoids and polyketides

Reactions:
Perillyl aldehyde => Perillic acid. Perillyl aldehyde + H2O + NAD+ <=> Perillic acid + NADH + H+ (R06366, EC 1.2.1.3). Catalysed by aldehyde dehydrogenase (NAD+): MPNTM1_05113, MPNTM1_05349.
